# Steroid degradation - Pantoea agglomerans C410P1
KEGG pathway pagc00984
Organism: Pantoea agglomerans C410P1 (Prokaryotes > Bacteria > Enterobacteria > Pantoea)
The steps and any description are KEGG's general ones. This genome's genes are matched to them by orthology.
Class: Metabolism > Xenobiotics biodegradation and metabolism

## Reactions
* 3-[(3aS,4S,5R,7aS)-5-Hydroxy-7a-methyl-1-oxooctahydro-1H-inden-4-yl]-3-oxopropanoyl-CoA => Acetyl-CoA + (3aS,4S,5R,7aS)-5-Hydroxy-7a-methyl-1-oxooctahydro-1H-indene-4-carboxyl-CoA. 3-[(3aS,4S,5R,7aS)-5-Hydroxy-7a-methyl-1-oxooctahydro-1H-inden-4-yl]-3-oxopropanoyl-CoA + CoA <=> (3aS,4S,5R,7aS)-5-Hydroxy-7a-methyl-1-oxooctahydro-1H-indene-4-carboxyl-CoA + Acetyl-CoA (R13479, EC 2.3.1.16). Catalysed by acetyl-CoA acyltransferase: BEE12_01360, fadA (BEE12_07720).
* 9-Carboxy-6-methyl-3,7-dioxononanoyl-CoA => Acetyl-CoA + 7-Carboxy-4-methyl-5-oxoheptanoyl-CoA. 9-Carboxy-6-methyl-3,7-dioxononanoyl-CoA + CoA <=> 7-Carboxy-4-methyl-5-oxoheptanoyl-CoA + Acetyl-CoA (R13483, EC 2.3.1.16). Catalysed by acetyl-CoA acyltransferase: BEE12_01360, fadA.
* 3,24-Dioxocholest-4-en-26-oyl-CoA => Propanoyl-CoA + 3-Oxochol-4-en-24-oyl-CoA. 3,24-Dioxocholest-4-en-26-oyl-CoA + CoA <=> 3-Oxochol-4-en-24-oyl-CoA + Propanoyl-CoA (R13467, EC 2.3.1.16). Catalysed by acetyl-CoA acyltransferase: BEE12_01360, fadA.
* 3,22-Dioxochol-4-en-24-oyl-CoA => Acetyl-CoA + 3-Oxopregnene-20-carboxyl-CoA. 3,22-Dioxochol-4-en-24-oyl-CoA + CoA <=> 3-Oxopregnene-20-carboxyl-CoA + Acetyl-CoA (R13471, EC 2.3.1.16). Catalysed by acetyl-CoA acyltransferase: BEE12_01360, fadA.
